# Solyc09g010820.2 targets

Organism: Solanum lycopersicum
Source: PlantRegMap
Method: promoter scan with the factor's binding motif, no further support

Genes with the motif in their promoter (188):
BAM1, DML4, GRAS10, OAT, PP2C-2, Solyc00g005860.1, Solyc00g008090.1, Solyc00g009540.1, Solyc00g014960.1, Solyc00g255510.1, Solyc00g273110.1, Solyc01g009940.1, Solyc01g010530.1, Solyc01g011270.1, Solyc01g014260.1, Solyc01g016960.1, Solyc01g017990.1, Solyc01g049890.2, Solyc01g056850.2, Solyc01g057840.2, Solyc01g067340.1, Solyc01g073970.2, Solyc01g086800.2, Solyc01g095400.2, Solyc01g096370.2,
Solyc01g098240.1, Solyc01g098530.2, Solyc01g104190.2, Solyc01g105220.2, Solyc01g106280.2, Solyc01g106330.2, Solyc01g108910.2, Solyc01g111200.2, Solyc01g111380.2, Solyc02g030130.2, Solyc02g032660.2, Solyc02g037520.1, Solyc02g061650.1, Solyc02g061690.1, Solyc02g061730.1, Solyc02g061900.1, Solyc02g062090.1, Solyc02g062460.2, Solyc02g065630.2, Solyc02g068870.1, Solyc02g077130.1, Solyc02g079010.2, Solyc02g079390.2, Solyc02g080880.2, Solyc02g082890.1,
Solyc02g083110.1, Solyc02g083350.2, Solyc02g085530.1, Solyc02g087030.1, Solyc02g087980.2, Solyc02g090810.2, Solyc03g031930.1, Solyc03g034000.2, Solyc03g034320.2, Solyc03g042530.1, Solyc03g059360.1, Solyc03g071620.1, Solyc03g078200.1, Solyc03g081230.1, Solyc03g083870.2, Solyc03g094030.2, Solyc03g095610.2, Solyc03g098350.1, Solyc03g111590.2, Solyc03g112830.2, Solyc03g114100.1, Solyc03g118240.2, Solyc03g120950.2, Solyc03g121910.1, Solyc03g121920.2,
Solyc04g005180.2, Solyc04g014570.2, Solyc04g014920.1, Solyc04g015080.2, Solyc04g025720.1, Solyc04g028420.1, Solyc04g040140.1, Solyc04g049620.2, Solyc04g051140.1, Solyc04g057860.1, Solyc04g072720.2, Solyc04g074490.2, Solyc04g078370.2, Solyc04g082670.2, Solyc04g082690.1, Solyc05g007760.1, Solyc05g008420.2, Solyc05g009710.2, Solyc05g016240.2, Solyc05g018200.1, Solyc05g021390.2, Solyc05g024220.1, Solyc05g024320.1, Solyc05g048850.2, Solyc05g051120.1,
Solyc05g052780.2, Solyc05g053100.2, Solyc05g053420.1, Solyc06g005420.1, Solyc06g007680.1, Solyc06g008510.2, Solyc06g009500.1, Solyc06g009840.2, Solyc06g019150.1, Solyc06g050720.2, Solyc06g062510.2, Solyc06g065310.2, Solyc06g069030.2, Solyc06g071120.2, Solyc06g072830.2, Solyc06g073610.2, Solyc06g074190.2, Solyc06g075010.2, Solyc06g075660.2, Solyc06g075830.1, Solyc06g083880.2, Solyc07g041770.1, Solyc07g062010.1, Solyc07g062550.2, Solyc07g066210.2,
Solyc07g066270.2, Solyc08g013780.1, Solyc08g047920.1, Solyc08g066460.1, Solyc08g067050.2, Solyc08g077850.1, Solyc08g079640.1, Solyc08g080430.1, Solyc09g005240.1, Solyc09g007480.2, Solyc09g007660.1, Solyc09g010060.2, Solyc09g011100.1, Solyc09g020010.1, Solyc09g055750.1, Solyc09g056030.1, Solyc09g056410.1, Solyc09g059140.1, Solyc09g059340.1, Solyc09g059430.2, Solyc09g063150.2, Solyc09g064340.1, Solyc09g064510.2, Solyc09g066220.1, Solyc09g066390.1,
Solyc09g072980.2, Solyc09g074140.1, Solyc09g074150.1, Solyc09g082810.2, Solyc09g090290.2, Solyc10g005480.2, Solyc10g005670.1, Solyc10g008010.2, Solyc10g008570.2, Solyc10g008910.1, Solyc10g024450.1, Solyc10g048180.1, Solyc10g053930.1, Solyc10g077000.1, Solyc10g078620.1, Solyc10g083100.1, Solyc10g085520.1, Solyc11g005750.1, Solyc11g006020.1, Solyc11g012230.1, Solyc11g013010.1, Solyc11g017430.1, Solyc11g018580.1, Solyc11g018780.1, Solyc11g020610.1,
Solyc11g030380.1, Solyc11g030390.1, Solyc11g039420.1, Solyc11g044920.1, Solyc11g071550.1, Solyc12g005480.1, Solyc12g006080.1, Solyc12g008610.1, Solyc12g040230.1, Solyc12g089080.1, sumo, TPS32, tXET-B1
